Organism: Pantoea rodasii. Proteins placed by automatic annotation (unreviewed entries).

Sub-pathway: phosphatidylethanolamine from CDP-diacylglycerol
Step 2 of 2: phosphatidylserine decarboxylase (EC 4.1.1.65). Genes: psd (PRCB_19480, A0A2M9W7G9)
  a 1,2-diacyl-sn-glycero-3-phospho-L-serine + H(+) = a 1,2-diacyl-sn-glycero-3-phosphoethanolamine + CO2 [RHEA:20828]

Pathway: phosphatidylethanolamine biosynthesis (phospholipid metabolism) in Pantoea rodasii.
